XMP biosynthesis via de novo pathway in Sarcophilus harrisii

Class: Purine metabolism. Proteins placed by automatic annotation (unreviewed entries).

Sub-pathway: XMP from IMP
Step 1 of 1: IMP dehydrogenase (EC 1.1.1.205). Genes: IMPDH (G3WXU5), IMPDH2 (A0A7N4NVP0), IMPDH1 (A0A7N4P018)
  IMP + NAD(+) + H2O = XMP + NADH + H(+) [RHEA:11708]
